Organism: Lotus japonicus
Source: MapMan bin assignment (MapMan store resource 543)

N-terminal myristoylation (2):
lotjagi3g1v0420700, lotjagi6g1v0229700

Cys-linked prenylation (7):
lotjagi1g1v0322500, lotjagi1g1v0353800, lotjagi1g1v0538700, lotjagi1g1v0353900, lotjagi3g1v0294100, lotjagi6g1v0127600, lotjagi2g1v0247100

Cys-linked S-acylation (28):
lotjagi1g1v0200700, lotjagi1g1v0385900, lotjagi1g1v0568100, lotjagi1g1v0629000, lotjagi1g1v0655000, lotjagi1g1v0655100, lotjagi1g1v0776500, lotjagi1g1v0795900, lotjagi2g1v0018200, lotjagi2g1v0103100, lotjagi2g1v0127100, lotjagi2g1v0299600, lotjagi2g1v0299800, lotjagi2g1v0376200, lotjagi2g1v0420900_lc, lotjagi3g1v0012100, lotjagi3g1v0188800, lotjagi3g1v0226800, lotjagi3g1v0359200_lc, lotjagi3g1v0433500, lotjagi3g1v0534300, lotjagi4g1v0042800, lotjagi4g1v0213600, lotjagi4g1v0280300, lotjagi4g1v0419700,
lotjagi5g1v0237700, lotjagi5g1v0271400, lotjagi5g1v0289000

Glycophosphatidylinositol (GPI) anchor addition (23):
lotjagi3g1v0166500, lotjagi3g1v0103000, lotjagi4g1v0026800, lotjagi6g1v0206200, lotjagi1g1v0604500, lotjagi1g1v0668600, lotjagi6g1v0207600, lotjagi3g1v0084100, lotjagi6g1v0200400, lotjagi2g1v0354600, lotjagi3g1v0406400, lotjagi3g1v0520600, lotjagi4g1v0294500, lotjagi1g1v0589600, lotjagi1g1v0112800, lotjagi2g1v0125700, lotjagi4g1v0317600, lotjagi4g1v0220900, lotjagi2g1v0367300, lotjagi3g1v0496300, lotjagi2g1v0241400, lotjagi3g1v0315600, lotjagi6g1v0005800

MapMan bin: Protein modification > lipidation
Identifier: 18.3
Parent bin: Protein modification
Child terms with annotated genes: Protein modification > lipidation > N-terminal myristoylation (2); Protein modification > lipidation > Cys-linked prenylation (7); Protein modification > lipidation > Cys-linked S-acylation (28); Protein modification > lipidation > glycophosphatidylinositol (GPI) anchor addition (23)
